Protein biosynthesis > organelle machinery > plastidial ribosome biogenesis > large ribosomal subunit proteome > component uL5c
Physcomitrium patens, MapMan bin assignment (MapMan store resource 542)

Identifier: 17.6.2.2.5
Parent bin: Protein biosynthesis > organelle machinery > plastidial ribosome biogenesis > large ribosomal subunit proteome

Genes assigned to this bin (2):
- pp3c2_17110v3.1
- pp3c1_25850v3.1
